L-arginine biosynthesis in Veillonella seminalis ACS-216-V-Col6b

Class: Amino-acid biosynthesis. Proteins placed by automatic annotation (unreviewed entries).

Sub-pathway: N(2)-acetyl-L-ornithine from L-glutamate
Step 4 of 4: acetylornithine transaminase (EC 2.6.1.11). Genes: argD (HMPREF9282_01065, K9D2D8)
  N(2)-acetyl-L-ornithine + 2-oxoglutarate = N-acetyl-L-glutamate 5-semialdehyde + L-glutamate [RHEA:18049]

Sub-pathway: carbamoyl phosphate from bicarbonate
Step 1 of 1: carbamoyl-phosphate synthase (glutamine-hydrolyzing) (EC 6.3.5.5). Genes: carA (HMPREF9282_00167, K9D458)
  hydrogencarbonate + L-glutamine + 2 ATP + H2O = carbamoyl phosphate + L-glutamate + 2 ADP + phosphate + 2 H(+) [RHEA:18633]
  L-glutamine + H2O = L-glutamate + NH4(+) [RHEA:15889]
Step 1 of 1: carbamoyl-phosphate synthase (glutamine-hydrolyzing) (EC 6.3.5.5); carbamoyl-phosphate synthase (ammonia) (EC 6.3.4.16). Genes: carB (HMPREF9282_00166, K9D564)
  hydrogencarbonate + L-glutamine + 2 ATP + H2O = carbamoyl phosphate + L-glutamate + 2 ADP + phosphate + 2 H(+) [RHEA:18633]
  hydrogencarbonate + NH4(+) + 2 ATP = carbamoyl phosphate + 2 ADP + phosphate + 2 H(+) [RHEA:18029]

Sub-pathway: L-arginine from L-ornithine and carbamoyl phosphate
Step 2 of 3: argininosuccinate synthase (EC 6.3.4.5). Genes: argG (HMPREF9282_01079, K9DI53)
  L-citrulline + L-aspartate + ATP = 2-(N(omega)-L-arginino)succinate + AMP + diphosphate + H(+) [RHEA:10932]
Step 3 of 3: argininosuccinate lyase (EC 4.3.2.1). Genes: argH (HMPREF9282_01080, K9D2E6)
  2-(N(omega)-L-arginino)succinate = fumarate + L-arginine [RHEA:24020]

Not placed at a step:
Other members. Genes: argR (HMPREF9282_01876, K9D006)
